Organism: Carpinus fangiana
Source: MapMan bin assignment (PLAZA 5.0)

Group-II (25):
Cfa009134, Cfa019096, Cfa016196, Cfa011487, Cfa007469, Cfa001105, Cfa011710, Cfa004320, Cfa003767, Cfa004321, Cfa019069, Cfa017058, Cfa010370, Cfa009463, Cfa006302, Cfa001675, Cfa009338, Cfa014113, Cfa004085, Cfa018169, Cfa008831, Cfa008599, Cfa004319, Cfa008405, Cfa017398

Group-III (15):
Cfa000825, Cfa002836, Cfa004149, Cfa004536, Cfa007779, Cfa008322, Cfa010177, Cfa010990, Cfa013753, Cfa015053, Cfa018339, Cfa020036, Cfa020041, Cfa020042, Cfa020638

MapMan bin: Protein homeostasis > ubiquitin-proteasome system > ubiquitin-fold protein conjugation > ubiquitin conjugation (ubiquitylation) > ubiquitin-ligase E3 activities > U-Box E3 ligase activities
Identifier: 19.2.2.1.4.2
Parent bin: Protein homeostasis > ubiquitin-proteasome system > ubiquitin-fold protein conjugation > ubiquitin conjugation (ubiquitylation) > ubiquitin-ligase E3 activities
Child terms with annotated genes: Protein homeostasis > ubiquitin-proteasome system > ubiquitin-fold protein conjugation > ubiquitin conjugation (ubiquitylation) > ubiquitin-ligase E3 activities > U-Box E3 ligase activities > group-II ligase (25); Protein homeostasis > ubiquitin-proteasome system > ubiquitin-fold protein conjugation > ubiquitin conjugation (ubiquitylation) > ubiquitin-ligase E3 activities > U-Box E3 ligase activities > group-III ligase (15)
